Organism: Legionella tucsonensis. Proteins placed by automatic annotation (unreviewed entries).

Sub-pathway: protein N(6)-(lipoyl)lysine from octanoyl-[acyl-carrier-protein]
Step 1 of 2: lipoyl(octanoyl) transferase (EC 2.3.1.181). Genes: lssX (Ltuc_1032, A0A0W0ZVM1)
  octanoyl-[ACP] + L-lysyl-[protein] = N(6)-octanoyl-L-lysyl-[protein] + holo-[ACP] + H(+) [RHEA:17665]
Step 2 of 2: lipoyl synthase (EC 2.8.1.8). Genes: lipA (Ltuc_0673, A0A0W0ZUR5)
  [[Fe-S] cluster scaffold protein carrying a second [4Fe-4S](2+) cluster] + N(6)-octanoyl-L-lysyl-[protein] + 2 oxidized [2Fe-2S]-[ferredoxin] + 2 S-adenosyl-L-methionine + 4 H(+) = [[Fe-S] cluster scaffold protein] + N(6)-[(R)-dihydrolipoyl]-L-lysyl-[protein] + 4 Fe(3+) + 2 hydrogen sulfide + 2 5'-deoxyadenosine + 2 L-methionine + 2 reduced [2Fe-2S]-[ferredoxin] [RHEA:16585]

Pathway: protein lipoylation via endogenous pathway (protein modification) in Legionella tucsonensis.
